Organism: Tripterygium wilfordii
Source: MapMan bin assignment (PLAZA 5.0)

Genes assigned to this bin (1):
- TWI31G1181

MapMan bin: RNA processing > organelle machinery > RNA modification > C-to-U RNA editing > PPR-type RNA editing factor activities > RNA editing factor (MEF9)
Identifier: 16.11.3.3.4.7
Parent bin: RNA processing > organelle machinery > RNA modification > C-to-U RNA editing > PPR-type RNA editing factor activities
